Vibrio owensii DX180614

Carbohydrate-active enzymes of this genome, by CAZy family (locus or protein name [GenBank protein]).
Taxonomy ID: 696485
Lineage: cellular organisms; Bacteria; Pseudomonadati; Pseudomonadota; Gammaproteobacteria; Vibrionales; Vibrionaceae; Vibrio; Vibrio harveyi group
Glycoside Hydrolases (GH) in 72 proteins; GlycosylTransferases (GT) in 37 proteins; Polysaccharide Lyases (PL) in 8 proteins; Carbohydrate Esterases (CE) in 4 proteins; Auxiliary Activitys (AA) in 2 proteins; Carbohydrate-Binding Modules (CBM) in 27 proteins

GH1 (3): ACPLJX_25300 [XRM96979.1]; ACPLJX_10735 [XRM93615.1]; ACPLJX_26045 [XRM97114.1]
GH2 (3): ACPLJX_05815 [XRM95730.1]; ACPLJX_03565 (EbgA) [XRM95296.1]; ACPLJX_22720 [XRM96486.1]
GH3 (3): ACPLJX_13755 (NagZ) [XRM94163.1]; ACPLJX_25730 [XRM97063.1]; ACPLJX_20100 [XRM98358.1]
GH4 (2): ACPLJX_04285 [XRM95435.1]; ACPLJX_02225 [XRM95069.1]
GH8 (1): ACPLJX_12355 (BcsZ) [XRM93918.1]
GH9 (1): ACPLJX_03120 [XRM95213.1]
GH13 (8): ACPLJX_23855 [XRM96699.1]; ACPLJX_17000 [XRM97428.1]; ACPLJX_12925 (TreC) [XRM94008.1]; ACPLJX_23660 [XRM96662.1]; ACPLJX_23470 [XRM96628.1]; ACPLJX_24085 [XRM96743.1]; ACPLJX_20070 (AmyS) [XRM98010.1]; ACPLJX_00120 [XRM94717.1]
GH18 (1): ACPLJX_21570 [XRM98295.1]
GH18+CBM5 (1): ACPLJX_25250 [XRM96969.1]
GH18+CBM73 (1): ACPLJX_20185 [XRM98028.1]
GH20 (3): ACPLJX_12615 [XRM93967.1]; ACPLJX_03110 [XRM95211.1]; ACPLJX_21960 [XRM96339.1]
GH23 (9): ACPLJX_13725 [XRM94157.1]; ACPLJX_26420 [XRM98396.1]; ACPLJX_03455 [XRM95276.1]; ACPLJX_13160 (MltF) [XRM94055.1]; ACPLJX_03630 (MltC) [XRM95309.1]; ACPLJX_30665 [XRM98569.1]; ACPLJX_10570 [XRM93583.1]; ACPLJX_02360 (MltC) [XRM95076.1]; ACPLJX_13700 [XRM94152.1]
GH23+CBM50+CBM50+CBM50 (1): ACPLJX_04105 [XRM95400.1]
GH32 (3): ACPLJX_24090 [XRM96744.1]; ACPLJX_09355 [XRM93349.1]; ACPLJX_22815 [XRM96505.1]
GH36 (3): ACPLJX_06500 [XRM95858.1]; ACPLJX_05830 [XRM95733.1]; ACPLJX_10070 [XRM93486.1]
GH38 (1): ACPLJX_21870 (MngB) [XRM96321.1]
GH63 (2): ACPLJX_03545 (YgjK) [XRM95292.1]; ACPLJX_25495 (YgjK) [XRM97018.1]
GH65 (1): ACPLJX_24110 [XRM96748.1]
GH73 (1): ACPLJX_12485 (FlgJ) [XRM93943.1]
GH77 (1): ACPLJX_23680 (MalQ) [XRM96666.1]
GH92 (5): ACPLJX_23050 [XRM96551.1]; ACPLJX_23060 (fragment) [XRM96553.1]; ACPLJX_23045 [XRM96550.1]; ACPLJX_23055 [XRM96552.1]; ACPLJX_23065 [XRM96554.1]
GH94 (1): ACPLJX_03105 [XRM95210.1]
GH102 (1): ACPLJX_03745 (MltA) [XRM95330.1]
GH103 (1): ACPLJX_12015 [XRM93853.1]
GHnc (7): ACPLJX_05200 [XRM95613.1]; ACPLJX_11875 [XRM93826.1]; ACPLJX_28735 [XRM99144.1]; ACPLJX_32695 [XRM99351.1]; ACPLJX_08390 [XRM93168.1]; ACPLJX_02870 [XRM96227.1]; ACPLJX_33210 [XRM99448.1]
GT1 (1): ACPLJX_14550 [XRM94315.1]
GT2 (8): ACPLJX_15420 [XRM94482.1]; ACPLJX_09825 [XRM93439.1]; ACPLJX_12365 (BcsA) [XRM93920.1]; ACPLJX_08730 [XRM93233.1]; ACPLJX_11940 [XRM93839.1]; ACPLJX_15415 [XRM94481.1]; ACPLJX_06040 [XRM95772.1]; ACPLJX_15220 [XRM94444.1]
GT4 (8): ACPLJX_08680 [XRM93223.1]; ACPLJX_21335 [XRM98251.1]; ACPLJX_08685 [XRM93224.1]; ACPLJX_15225 [XRM94445.1]; ACPLJX_16795 [XRM97387.1]; ACPLJX_16780 [XRM97384.1]; ACPLJX_08725 [XRM93232.1]; ACPLJX_08690 [XRM93225.1]
GT5 (1): ACPLJX_11150 (GlgA) [XRM93693.1]
GT9 (2): ACPLJX_15410 [XRM94480.1]; ACPLJX_15350 (WaaF) [XRM94469.1]
GT19 (1): ACPLJX_04060 (LpxB) [XRM95391.1]
GT25 (2): ACPLJX_22390 [XRM96421.1]; ACPLJX_15345 [XRM94468.1]
GT26 (1): ACPLJX_21320 [XRM98248.1]
GT28 (1): ACPLJX_14165 (MurG) [XRM94242.1]
GT30 (1): ACPLJX_15355 (WaaA) [XRM94470.1]
GT35 (1): ACPLJX_23685 [XRM96667.1]
GT51 (3): ACPLJX_03055 (MrcB) [XRM95200.1]; ACPLJX_01645 [XRM94962.1]; ACPLJX_23670 (MtgA) [XRM96664.1]
GT119 (3): ACPLJX_24800 (RodA) [XRM96882.1]; ACPLJX_12875 (RodA) [XRM93998.1]; ACPLJX_14170 (FtsW) [XRM94243.1]
GT121 (2): ACPLJX_15360 [XRM94471.1]; ACPLJX_08700 [XRM93227.1]
GTnc (2): ACPLJX_08705 [XRM93228.1]; ACPLJX_15425 [XRM94483.1]
PL6 (1): ACPLJX_10590 [XRM93587.1]
PL7 (2): ACPLJX_05655 [XRM95699.1]; ACPLJX_10530 [XRM93575.1]
PL17 (3): ACPLJX_10520 [XRM93573.1]; ACPLJX_10390 [XRM93549.1]; ACPLJX_10395 [XRM93550.1]
PL38 (1): ACPLJX_10580 [XRM93585.1]
CE4+CBM12+CBM12 (1): ACPLJX_02205 [XRM95065.1]
CE9 (1): ACPLJX_12235 (NagA) [XRM93896.1]
CE11 (2): ACPLJX_29710 (LpxC) [XRM98418.1]; ACPLJX_14140 (LpxC) [XRM94237.1]
AA10+CBM5 (2): ACPLJX_25425 [XRM97004.1]; ACPLJX_08970 [XRM96262.1]
CBM5 (2): ACPLJX_16625 [XRM97354.1]; ACPLJX_24215 [XRM96769.1]
CBM5+CBM5 (1): ACPLJX_08875 [XRM93260.1]
CBM5+CBM73 (1): ACPLJX_08045 [XRM96158.1]
CBM5+CBM73+GH18 (1): ACPLJX_03890 [XRM95358.1]
CBM5+GH18+CBM5 (1): ACPLJX_19355 [XRM97878.1]
CBM5+GH19 (1): ACPLJX_13350 [XRM94090.1]
CBM12 (1): ACPLJX_07355 [XRM96026.1]
CBM16+PL7 (1): ACPLJX_10400 [XRM93551.1]
CBM34+GH13 (1): ACPLJX_05410 (MalZ) [XRM95654.1]
CBM41+CBM48+GH13 (1): ACPLJX_23845 (PulA) [XRM96697.1]
CBM48+GH13 (2): ACPLJX_23675 (GlgB) [XRM96665.1]; ACPLJX_23880 (GlgX) [XRM96704.1]
CBM50 (2): ACPLJX_16330 [XRM94646.1]; ACPLJX_02710 [XRM95143.1]
CBM50+CBM50+CBM50 (1): ACPLJX_01335 [XRM94903.1]
CBM69 (1): ACPLJX_23860 [XRM96700.1]
CBM73+GH18 (1): ACPLJX_18645 [XRM97739.1]